MapMan bin: Photosynthesis > CAM/C4 photosynthesis > NAD-dependent malate dehydrogenase
Species: Oryza sativa Kitaake
Database: MapMan bin assignment (PLAZA 5.0)
Identifier: 1.4.2
Parent bin: Photosynthesis > CAM/C4 photosynthesis

Genes assigned to this bin (2):
- OsKitaake10g132600
- OsKitaake04g217100
